Tetrahydrobiopterin (BH4) synthesis, recycling, salvage and regulation

Organism: Drosophila melanogaster
Source: Reactome R-DME-1474151; GO: tetrahydrobiopterin metabolic process (GO:0046146)

Inferred computationally, by protein orthology, from the curated human pathway; names of forms and residue numbers follow that pathway's proteins.

Evidence (PubMed): 21550412, 17555404, 18321209, 10727395

Parent pathway: Metabolism of cofactors

Steps, following the curated links (steps without a link are placed after those that make their inputs):

Step 1. Sepiapterin reductase (SPR) is phosphorylated by Ca2+/calmodulin-dependent protein kinase II
Inputs: 2 ATP + SPR dimer
Outputs: p-SPR dimer + 2 ADP
Compartment: cytosol
Catalyst: PRKG2 (for), cGMP-dependent protein kinase activity (EC 2.7.11.12)
Where:
  SPR dimer = complex of 2 Sptr
  p-SPR dimer = complex of 2 phospho-Sptr
  phospho-Sptr: with O-phospho-L-serine at 213
Evidence (PubMed): 8137944, 11825621
Next: step 7

Step 2. Salvage - Sepiapterin is reduced to q-BH2
Inputs: NADPH + sepiapterin + H+
Outputs: q-BH2 + NADP+
Compartment: cytosol
Catalyst: p-SPR dimer, sepiapterin reductase (NADP+) activity (EC 1.1.1.153)
Where:
  sepiapterin = L-sepiapterin
  q-BH2 = L-erythro-7,8-dihydrobiopterin
Evidence (PubMed): 18511317
Next: step 3

Step 3. BH2 binding can lead to eNOS uncoupling
Inputs: q-BH2 [cytosol] + p-S1177-eNOS:CaM:HSP90:p-AKT1:BH4 [plasma membrane]
Outputs: BH4 [cytosol] + p-S1177-eNOS:CaM:HSP90:p-AKT1:BH2 [plasma membrane]
Catalyst: p-S1177-eNOS:CaM:HSP90:p-AKT1:BH4 [plasma membrane], tetrahydrobiopterin binding (active unit: phospho-2xPalmC-MyrG-p-S1177-NOS3 (Nos))
Where:
  p-S1177-eNOS:CaM:HSP90:p-AKT1:BH4 = complex of BH4, p-S1177-eNOS:CaM:HSP90:p-AKT1
  BH4 = sapropterin
  p-S1177-eNOS:CaM:HSP90:p-AKT1 = complex of p-T308,S473-AKT1 (Akt), HSP90AA1 (Hsp83), p-S1177-eNOS dimer, CALM1:4xCa2+
  p-T308,S473-AKT1 (Akt): with O-phospho-L-threonine at 308, O-phospho-L-serine at 473
  p-S1177-eNOS dimer = complex of 2 phospho-2xPalmC-MyrG-p-S1177-NOS3 (Nos), 2 FMN, 2 FAD(3-), 2 BH4, 2 ferroheme, Zn2+
  phospho-2xPalmC-MyrG-p-S1177-NOS3 (Nos): with O-phospho-L-serine at 1177, S-palmitoyl-L-cysteine at 15, S-palmitoyl-L-cysteine at 26, N-myristoylglycine at 2
  ferroheme = ferroheme b(2-)
  CALM1:4xCa2+ = complex of Homologues of CALM1, 4 Ca2+
  Homologues of CALM1 = any of CALM1 (TpnC41C), CALM1 (TpnC47D), CALM1 (TpnC73F), azot, TpnC4, CALM1 (CG31960), TpnC25D
  p-S1177-eNOS:CaM:HSP90:p-AKT1:BH2 = complex of p-T308,S473-AKT1 (Akt), HSP90AA1 (Hsp83), p-S1177-eNOS dimer, q-BH2, CALM1:4xCa2+
Evidence (PubMed): 11879202
Leads on, in another pathway, to: NADPH + 2 O2 => H(+) + NADP(+) + 2 superoxide (in eNOS activation)

Step 4. GCH1 reduces GTP to dihydroneopterin triphosphate
Inputs: H2O + GTP
Outputs: HCOOH + DHNTP
Compartment: cytosol
Catalyst: GCH1 decamer, GTP cyclohydrolase I activity (EC 3.5.4.16)
Positive regulators: L-Phe
Negative regulators: BH4
Where:
  HCOOH = formate
  DHNTP = 7,8-dihydroneopterin 3'-triphosphate(4-)
  GCH1 decamer = complex of 5 GCH1 dimer
  GCH1 dimer = complex of 2 GCH1 (Pu)
  L-Phe = L-phenylalanine zwitterion
Evidence (PubMed): 7663943, 8068008
Next: step 6

Step 5. PTPS is phosphorylated by cGMP-dependant protein kinase II
Inputs: 6 ATP + PTPS hexamer
Outputs: p-PTPS hexamer + 6 ADP
Compartment: cytosol
Catalyst: PRKG2 (for), cGMP-dependent protein kinase activity (EC 2.7.11.12)
Where:
  PTPS hexamer = complex of 6 PTS (pr)
  p-PTPS hexamer = complex of 6 p-S19-PTS (pr), 6 Zn2+
  p-S19-PTS (pr): with O-phospho-L-serine at 19
Evidence (PubMed): 10531334
Next: step 6

Step 6. DHNTP is dephosphorylated by PTPS to PTHP
Inputs: DHNTP
Outputs: PTHP + PPP
Compartment: cytosol
Catalyst: p-PTPS hexamer, 6-pyruvoyltetrahydropterin synthase activity (EC 4.2.3.12)
Where:
  PTHP = dyspropterin
  PPP = triphosphate ion
Evidence (PubMed): 8307017, 3536512, 10531334, 8137809, 7563095
Next: step 7

Step 7. PTHP is reduced to BH4 by sepiapterin reductase (SPR)
Inputs: 2 NADPH + PTHP
Outputs: 2 NADP+ + BH4
Compartment: cytosol
Catalyst: p-SPR dimer, sepiapterin reductase (NADP+) activity (EC 1.1.1.153)
Evidence (PubMed): 1883349

Step 8. The cofactor BH4 is required for electron transfer in the eNOS catalytic cycle
Inputs: BH4 [cytosol] + p-S1177-eNOS:CaM:HSP90:p-AKT1 [plasma membrane]
Outputs: p-S1177-eNOS:CaM:HSP90:p-AKT1:BH4 [plasma membrane]
Catalyst: p-S1177-eNOS:CaM:HSP90:p-AKT1 [plasma membrane], tetrahydrobiopterin binding (active unit: phospho-2xPalmC-MyrG-p-S1177-NOS3 (Nos))
Evidence (PubMed): 19583767, 15476407
Follows, from another pathway: AKT1 phosphorylates eNOS (in eNOS activation)
Leads on, in another pathway, to: NO biosynthesis (in eNOS activation)

Genes (14): Akt, CG31960, Hsp83, Nos, Pu, Sptr, TpnC25D, TpnC4, TpnC41C, TpnC47D, TpnC73F, azot, for, pr